Oxalate degradation in Bradyrhizobium nitroreducens

Class: Metabolic intermediate degradation. Proteins placed by automatic annotation (unreviewed entries).

Sub-pathway: CO(2) and formate from oxalate
Step 1 of 2: formyl-CoA transferase (EC 2.8.3.16). Genes: frc (TSA1_12010, A0A2M6UA26)
  formyl-CoA + oxalate = oxalyl-CoA + formate [RHEA:16545]
